MapMan bin: Cell cycle organisation > DNA replication > telomere replication > telomerase ribonucleoprotein complex > reverse transcriptase protein component TERT
Species: Elaeis guineensis
Database: MapMan bin assignment (PLAZA 5.0)
Identifier: 13.2.5.1.1
Parent bin: Cell cycle organisation > DNA replication > telomere replication > telomerase ribonucleoprotein complex

Genes assigned to this bin (1):
- p5.00_sc00248_p0002
